Organism: Zea mays Il14H
Source: MaizeGDB_E2P2_Il14H E2P2 pathway table (computationally predicted pathway/genome database)

Reactions in order:
1. 3,8-divinyl chlorophyllide a + NADPH + H+ => chlorophyllide a + NADP+ (EC 1.3.1.75)
   enzyme: 3,8-divinyl protochlorophyllide a 8-vinyl-reductase (NADPH), encoded by Zm00028ab017230
2. H+ + chlorophyllide a + geranylgeranyl diphosphate => geranylgeranyl chlorophyll a + diphosphate (EC 2.5.1.62)
   enzyme: chlorophyll synthase, encoded by Zm00028ab293830
3. geranylgeranyl chlorophyll a + NADPH + H+ => dihydrogeranylgeranyl chlorophyll a + NADP+ (EC 1.3.1)
   no enzyme is linked to this step in the database
4. dihydrogeranylgeranyl chlorophyll a + NADPH + H+ => tetrahydrogeranylgeranyl chlorophyll a + NADP+ (EC 1.3.1)
   no enzyme is linked to this step in the database
5. tetrahydrogeranylgeranyl chlorophyll a + NADPH + H+ => chlorophyll a + NADP+ (EC 1.3.1)
   no enzyme is linked to this step in the database

Genes (2): Zm00028ab017230, Zm00028ab293830

This is the pathway chlorophyll a biosynthesis II

Identifier: PWY-5064
Pathway class: Chlorophyll a Biosynthesis
Linked pathways: geranylgeranyl diphosphate -> geranylgeranyl diphosphate biosynthesis
Evidence in the reference record: computational

Summary (from the reference record of this pathway):
General Information: Chlorophyll a (Chla) and chlorophyll b (Chlb) are the light harvesting pigments that function to capture photons and transfer them to the reaction centers. Chla and Chlb share the same structure except for the side chain at C-7 which is a methyl group in Chla and a formyl group in Chlb. This pathway describes the biosynthesis of Chla biosynthesis via the esterification of chlorophyllide a with geranylgeranyl diphosphate diphosphate. This esterification step is followed by several steps of reduction leading to the formation of chlorophyll a [PMID 9492312].
